# Amino acid metabolism > degradation > lysine

Organism: Brassica napus
Source: MapMan bin assignment (PLAZA 5.0)

Amino acid metabolism > degradation > lysine > bifunctional lysine ketoglutarate reductase and saccharopine dehydrogenase (5):
A01p05020, A03p61830, A03p61840, C01p05470, C07p59520

Amino acid metabolism > degradation > lysine > piperideine-6-carboxylate dehydrogenase (2):
- A08p01230
- C03p91970

Amino acid metabolism > degradation > lysine > D-2-hydroxyglutarate synthase (14):
C07p19800, C07p19810, C05p23720, C07p19830, C07p19850, C05p05130, A07p13220, A07p13210, A07p13260, C07p19840, A10p05580, A08p27710, A09p40450, C08p22580

Amino acid metabolism > degradation > lysine > D-2-hydroxyglutarate dehydrogenase (2):
A03p64220, C07p61680

Identifier: 4.2.4
Parent bin: Amino acid metabolism > degradation
Child terms with annotated genes: Amino acid metabolism > degradation > lysine > bifunctional lysine ketoglutarate reductase and saccharopine dehydrogenase (5); Amino acid metabolism > degradation > lysine > piperideine-6-carboxylate dehydrogenase (2); Amino acid metabolism > degradation > lysine > D-2-hydroxyglutarate synthase (14); Amino acid metabolism > degradation > lysine > D-2-hydroxyglutarate dehydrogenase (2)
